L-cysteine biosynthesis in Streptomyces globosus

Class: Amino-acid biosynthesis. Proteins placed by automatic annotation (unreviewed entries).

Sub-pathway: L-cysteine from L-homocysteine and L-serine
Step 1 of 2: cystathionine beta-synthase (EC 4.2.1.22). Genes: C0216_27265 (A0A344UA70)
  L-homocysteine + L-serine = L,L-cystathionine + H2O [RHEA:10112]
